Organism: Caloenas nicobarica. Proteins placed by automatic annotation (unreviewed entries).

Sub-pathway: orotate from (S)-dihydroorotate (quinone route)
Step 1 of 1: dihydroorotate dehydrogenase (quinone) (EC 1.3.5.2). Genes: Dhodh (CALNIC_R04624, A0A7K6T1Z1)
  (S)-dihydroorotate + a quinone = orotate + a quinol [RHEA:30187]

Sub-pathway: UMP from orotate
Step 2 of 2: orotidine-5'-phosphate decarboxylase (EC 4.1.1.23); orotate phosphoribosyltransferase (EC 2.4.2.10). Genes: Umps (CALNIC_R10516, A0A7K6SM28)
  orotidine 5'-phosphate + H(+) = UMP + CO2 [RHEA:11596]
  orotidine 5'-phosphate + diphosphate = orotate + 5-phospho-alpha-D-ribose 1-diphosphate [RHEA:10380]

Pathway: UMP biosynthesis via de novo pathway (pyrimidine metabolism) in Caloenas nicobarica.
